Lipoprotein biosynthesis (N-acyl transfer) in Cedecea neteri

Class: Protein modification. Proteins placed by automatic annotation (unreviewed entries).

Member: apolipoprotein N-acyltransferase (EC 2.3.1.269). Genes: lnt (JT31_06465, A0A089RCG8)
  N-terminal S-1,2-diacyl-sn-glyceryl-L-cysteinyl-[lipoprotein] + a glycerophospholipid = N-acyl-S-1,2-diacyl-sn-glyceryl-L-cysteinyl-[lipoprotein] + a 2-acyl-sn-glycero-3-phospholipid + H(+) [RHEA:48228]
